MapMan bin: Protein homeostasis > ubiquitin-proteasome system > ubiquitin-fold protein deconjugation > RUB deconjugation > COP9 signalosome complex > component CSN1
Species: Glycine max
Database: MapMan bin assignment (PLAZA 5.0)
Identifier: 19.2.3.3.1.1
Parent bin: Protein homeostasis > ubiquitin-proteasome system > ubiquitin-fold protein deconjugation > RUB deconjugation > COP9 signalosome complex

Genes assigned to this bin (2):
- LOC100782579 (COP9 signalosome complex subunit 1)
- LOC100812958 (COP9 signalosome complex subunit 1)
